EMBL GEMs Paraburkholderia phymatum STM815: Fructose and mannose metabolism
Organism: Paraburkholderia phymatum STM815
3 reactions and 5 genes.
The model file names no subsystems; reactions are grouped by the subsystem or pathway that their identifiers have in BiGG, VMH, KEGG or MetaCyc, so a group may be only a fragment of its pathway.

1. D Fructose 1 phosphate D glyceraldehyde 3 phosphate lyase, EC 4.1.2.13
   D-Fructose 1-phosphate <-> Dihydroxyacetone phosphate + D-Glyceraldehyde  (cytosol)
   Genes: WP_012399878.1

2. Mannose 1 phosphate guanylyltransferase, EC 2.7.7.13
   GTP + H+ + D-Mannose 1-phosphate -> GDP-D-mannose + Diphosphate  (cytosol)
   Genes: WP_012403175.1 or WP_041763234.1

3. D sorbitol dehydrogenase  D fructose producing, EC 1.1.1.15
   NAD+ + D-Sorbitol -> D-Fructose + H+ + NADH  (cytosol)
   Genes: WP_012399920.1 or WP_012405846.1

Genes: WP_012399878.1, WP_012403175.1, WP_041763234.1, WP_012399920.1, WP_012405846.1